Organism: Paracoccus gahaiensis. Proteins placed by automatic annotation (unreviewed entries).

Member: 3-deoxy-8-phosphooctulonate synthase (EC 2.5.1.55). Genes: kdsA (FA743_03020, A0A4U0RGM7)
  D-arabinose 5-phosphate + phosphoenolpyruvate + H2O = 3-deoxy-alpha-D-manno-2-octulosonate-8-phosphate + phosphate [RHEA:14053]

Pathway: lipopolysaccharide biosynthesis (bacterial outer membrane biogenesis) in Paracoccus gahaiensis.
